TRNA-queuosine biosynthesis in Pseudomonas duriflava

Class: tRNA modification. Proteins placed by automatic annotation (unreviewed entries).

Member: preQ1 synthase (EC 1.7.1.13). Genes: queF (IQ22_02994, A0A562Q8R2)
  7-aminomethyl-7-carbaguanine + 2 NADP(+) = 7-cyano-7-carbaguanine + 2 NADPH + 3 H(+) [RHEA:13409]
Member: tRNA-guanosine(34) preQ1 transglycosylase (EC 2.4.2.29). Genes: tgt (IQ22_00161, A0A562QQU6)
  7-aminomethyl-7-carbaguanine + guanosine(34) in tRNA = 7-aminomethyl-7-carbaguanosine(34) in tRNA + guanine [RHEA:24104]
Member: S-adenosylmethionine:tRNA ribosyltransferase-isomerase (EC 2.4.99.17). Genes: queA (IQ22_00160, A0A562QP33)
  7-aminomethyl-7-carbaguanosine(34) in tRNA + S-adenosyl-L-methionine = epoxyqueuosine(34) in tRNA + adenine + L-methionine + 2 H(+) [RHEA:32155]
Member: epoxyqueuosine reductase (EC 1.17.99.6). Genes: queG (IQ22_03538, A0A562Q6Q5)
  epoxyqueuosine(34) in tRNA + AH2 = queuosine(34) in tRNA + A + H2O [RHEA:32159]
